A KEGG organism pathway
Organism: Bacillus cytotoxicus (Prokaryotes > Bacteria > Bacilli > Bacillus)
Projected from a reference pathway through KEGG orthologs, so not all of it need apply to this organism.

Reactions:
* UDP-alpha-D-galactose <=> UDP-glucose. UDP-glucose <=> UDP-alpha-D-galactose (R00291, EC 5.1.3.2). Catalysed by UDP-glucose 4-epimerase: Bcer98_3965.
* D-Tagatose 6-phosphate <=> D-Tagatose 1,6-bisphosphate. D-Tagatose 6-phosphate + ATP <=> D-Tagatose 1,6-bisphosphate + ADP (R03236, EC 2.7.1.11). Catalysed by 6-phosphofructokinase 1: Bcer98_3283.
* D-Tagatose 6-phosphate <=> D-Tagatose 1,6-bisphosphate. CTP + D-Tagatose 6-phosphate <=> CDP + D-Tagatose 1,6-bisphosphate (R03237, EC 2.7.1.11). Catalysed by 6-phosphofructokinase 1: Bcer98_3283.
* D-Tagatose 6-phosphate <=> D-Tagatose 1,6-bisphosphate. UTP + D-Tagatose 6-phosphate <=> UDP + D-Tagatose 1,6-bisphosphate (R03238, EC 2.7.1.11). Catalysed by 6-phosphofructokinase 1: Bcer98_3283.
* D-Tagatose 6-phosphate <=> D-Tagatose 1,6-bisphosphate. ITP + D-Tagatose 6-phosphate <=> IDP + D-Tagatose 1,6-bisphosphate (R03239, EC 2.7.1.11). Catalysed by 6-phosphofructokinase 1: Bcer98_3283.
* alpha-D-Glucose <=> alpha-D-Glucose 6-phosphate. ATP + alpha-D-Glucose <=> ADP + alpha-D-Glucose 6-phosphate (R01786, EC 2.7.1.2). Catalysed by glucokinase: Bcer98_2991.
* Sucrose => D-Glucose + D-Fructose. Sucrose + H2O <=> D-Fructose + D-Glucose (R00801, EC 3.2.1.10, 3.2.1.20). Catalysed by oligo-1,6-glucosidase: Bcer98_2716; alpha-glucosidase: Bcer98_0354.
* D-Glucose 1-phosphate <=> UDP-glucose. UTP + D-Glucose 1-phosphate <=> Diphosphate + UDP-glucose (R00289, EC 2.7.7.9). Catalysed by UTP--glucose-1-phosphate uridylyltransferase: Bcer98_2075, Bcer98_3529.
* D-Glucose 1-phosphate <=> alpha-D-Glucose 6-phosphate (R00959, EC 5.4.2.2). Catalysed by phosphoglucomutase: Bcer98_3530.

Compounds on the reference map, across all species:
UDP-glucose; D-Glucose; UDP-alpha-D-galactose; D-Fructose 6-phosphate; Sucrose; D-Fructose; D-Glucose 1-phosphate; Glycerone phosphate; Glycerol; D-Glyceraldehyde 3-phosphate; D-Galactose; myo-Inositol; D-Mannose; Lactose; alpha-D-Glucose; alpha-D-Galactose 1-phosphate; Raffinose; D-Glyceraldehyde; alpha-D-Glucose 6-phosphate; D-Sorbitol; D-Tagatose; D-Galactonate; alpha-D-Galactose; D-Tagatose 6-phosphate; D-Galactose 6-phosphate; N-Acetyl-D-galactosamine; 2-Dehydro-3-deoxy-D-galactonate; alpha-D-Galactosyl-(1->3)-1D-myo-inositol; 2-Dehydro-3-deoxy-6-phospho-D-galactonate; Stachyose; Galactitol; D-Galactosamine; D-Galactono-1,5-lactone; D-Galactono-1,4-lactone; UDP-alpha-D-galactofuranose; D-Tagatose 1,6-bisphosphate; Lactose 6'-phosphate; Melibiitol; Epimelibiose; 3-beta-D-Galactosyl-sn-glycerol; Melibiose; D-Gal alpha 1->6D-Gal alpha 1->6D-Glucose; Galactan; Galactitol 1-phosphate; N-Acetyl-D-galactosamine 6-phosphate; D-Galactosamine 6-phosphate

This pathway is Galactose metabolism - Bacillus cytotoxicus.
KEGG pathway bcy00052
Class: Metabolism > Carbohydrate metabolism

Related pathways:
* Glycolysis / Gluconeogenesis; Pentose phosphate pathway; Pentose and glucuronate interconversions; Fructose and mannose metabolism; Amino sugar and nucleotide sugar metabolism
